MapMan bin: Protein modification > glycosylation > N-linked glycosylation > dolichol-phosphate-linked oligosaccharide precursor assembly > alpha-1,2-mannosyltransferase (ALG11)
Species: Eucalyptus grandis
Database: MapMan bin assignment (PLAZA 5.0)
Identifier: 18.1.1.4.5
Parent bin: Protein modification > glycosylation > N-linked glycosylation > dolichol-phosphate-linked oligosaccharide precursor assembly

Genes assigned to this bin (1):
- LOC104454408 (GDP-Man:Man(3)GlcNAc(2)-PP-Dol alpha-1,2-mannosyltransferase)
